Organism: Lonicera japonica
Source: MapMan bin assignment (PLAZA 5.0)

Genes assigned to this bin (2):
- Lj5A73T72
- Lj8A705T45

MapMan bin: Protein modification > phosphorylation > TKL protein kinase superfamily > MLK protein kinase families > protein kinase (MLK-II)
Identifier: 18.4.1.31.2
Parent bin: Protein modification > phosphorylation > TKL protein kinase superfamily > MLK protein kinase families
